Organism: Elaeis guineensis
Source: MapMan bin assignment (PLAZA 5.0)

Genes assigned to this bin (1):
- p5.00_sc03002_p0001

MapMan bin: Cell cycle organisation > cytokinesis > cell-plate formation > SNARE cell-plate vesicle fusion complex > Qa-SNARE component KNOLLE
Identifier: 13.4.2.3.1
Parent bin: Cell cycle organisation > cytokinesis > cell-plate formation > SNARE cell-plate vesicle fusion complex
